Heme O biosynthesis in Alcanivorax sediminis

Class: Porphyrin-containing compound metabolism. Proteins placed by automatic annotation (unreviewed entries).

Sub-pathway: heme O from protoheme
Step 1 of 1: heme o synthase (EC 2.5.1.141). Genes: cyoE (GFN93_07960, A0A6N7LSB3)
  heme b + (2E,6E)-farnesyl diphosphate + H2O = Fe(II)-heme o + diphosphate [RHEA:28070]
